Phosphatidylethanolamine biosynthesis in Erythranthe guttata

Class: Phospholipid metabolism. Proteins placed by automatic annotation (unreviewed entries).

Sub-pathway: phosphatidylethanolamine from CDP-diacylglycerol
Step 1 of 2: CDP-diacylglycerol--serine O-phosphatidyltransferase (EC 2.7.8.8). Genes: MIMGU_mgv1a006930mg (A0A022QQ19), MIMGU_mgv1a007963mg (A0A022RK37)
  a CDP-1,2-diacyl-sn-glycerol + L-serine = a 1,2-diacyl-sn-glycero-3-phospho-L-serine + CMP + H(+) [RHEA:16913]
Step 2 of 2: phosphatidylserine decarboxylase (EC 4.1.1.65). Genes: PSD2 (MIMGU_mgv1a006050mg, A0A022PRY5)
  a 1,2-diacyl-sn-glycero-3-phospho-L-serine + H(+) = a 1,2-diacyl-sn-glycero-3-phosphoethanolamine + CO2 [RHEA:20828]

Sub-pathway: phosphatidylethanolamine from ethanolamine
Step 2 of 3: ethanolamine-phosphate cytidylyltransferase (EC 2.7.7.14). Genes: MIMGU_mgv1a007058mg (A0A022QGS4), MIMGU_mgv1a007403mg (A0A022QHE3)
  phosphoethanolamine + CTP + H(+) = CDP-ethanolamine + diphosphate [RHEA:24592]

Not placed at a step:
Other members. Genes: MIMGU_mgv1a0064762mg (A0A022PU42)
